Organism: Candidatus Ornithobacterium hominis. Proteins placed by automatic annotation (unreviewed entries).

Member: galactokinase (EC 2.7.1.6). Genes: galK (SAMEA104719789_01440, A0A383U2B9)
  alpha-D-galactose + ATP = alpha-D-galactose 1-phosphate + ADP + H(+) [RHEA:13553]
Member: UDP-glucose 4-epimerase (EC 5.1.3.2). Genes: galE (SAMEA104719789_00185, A0A383TWB3)
  UDP-alpha-D-glucose = UDP-alpha-D-galactose [RHEA:22168]

Pathway: galactose metabolism (carbohydrate metabolism) in Candidatus Ornithobacterium hominis.
